Organism: Amycolatopsis thermoflava. Proteins placed by automatic annotation (unreviewed entries).

Other members. Genes: EDD35_1556 (A0A3N2GRK8), EDD35_3777 (A0A3N2GYW9)

Pathway: vancomycin biosynthesis (antibiotic biosynthesis) in Amycolatopsis thermoflava.
